A KEGG organism pathway
Organism: Kwoniella botswanensis (Eukaryotes > Fungi > Basidiomycetes > Tremellomycetes)
Derived from the reference map by orthology, which does not show that the pathway is active here.
Only part of this genome's gene assignments is listed here.

Genes
- L199_007665 (90018649): homocysteine S-methyltransferase [K00547; EC 2.1.1.10]
- L199_007447 (90018431): glycine hydroxymethyltransferase [K00600; EC 2.1.2.1]
- L199_001256 (90012243): ATP-binding cassette, subfamily C (CFTR/MRP), member 1 [K05665; EC 7.6.2.3]
- L199_003315 (90014300): ATP-binding cassette, subfamily C (CFTR/MRP), member 1 [K05665; EC 7.6.2.3]
- L199_004565 (90015549): ATP-binding cassette, subfamily C (CFTR/MRP), member 1 [K05665; EC 7.6.2.3]
- L199_004574 (90015558): ATP-binding cassette, subfamily C (CFTR/MRP), member 1 [K05665; EC 7.6.2.3]
- L199_001312 (90012299): methylenetetrahydrofolate reductase (NADPH) [K25004; EC 1.5.1.53]
- L199_005500 (90016484): methylenetetrahydrofolate reductase (NADPH) [K25004; EC 1.5.1.53]

Name of this pathway: Folate transport and metabolism - Kwoniella botswanensis
KEGG pathway kbo04981
Class: Organismal Systems > Digestive system
